UDP-N-acetyl-alpha-D-glucosamine biosynthesis in Drosophila mojavensis

Class: Nucleotide-sugar biosynthesis. Proteins placed by automatic annotation (unreviewed entries).

Sub-pathway: N-acetyl-alpha-D-glucosamine 1-phosphate from alpha-D-glucosamine 6-phosphate (route I)
Step 1 of 2: glucosamine-phosphate N-acetyltransferase (EC 2.3.1.4). Genes: Dmoj\GI10420 (Dmoj_GI10420, B4K610)
  D-glucosamine 6-phosphate + acetyl-CoA = N-acetyl-D-glucosamine 6-phosphate + CoA + H(+) [RHEA:10292]
Step 2 of 2: phosphoacetylglucosamine mutase (EC 5.4.2.3). Genes: Dmoj\GI13061 (Dmoj_GI13061, B4L0Q6)
  N-acetyl-alpha-D-glucosamine 1-phosphate = N-acetyl-D-glucosamine 6-phosphate [RHEA:23804]

Sub-pathway: alpha-D-glucosamine 6-phosphate from D-fructose 6-phosphate
Step 1 of 1: glutamine--fructose-6-phosphate transaminase (isomerizing) (EC 2.6.1.16). Genes: Dmoj\GI22771 (Dmoj_GI22771, B4K8P5), Dmoj\GI24373 (Dmoj_GI24373, B4KAX4)
  D-fructose 6-phosphate + L-glutamine = D-glucosamine 6-phosphate + L-glutamate [RHEA:13237]
